Pyruvate metabolism in Balneatrix alpica DSM 16621
Subsystem of EMBL GEMs Balneatrix alpica DSM 16621, a genome-scale metabolic model of Balneatrix alpica DSM 16621. It holds 10 reactions and 16 genes.
The model file names no subsystems; reactions are grouped by the subsystem or pathway that their identifiers have in BiGG, VMH, KEGG or MetaCyc, so a group may be only a fragment of its pathway.

reaction | equation | compartment | EC | gene rule | PMID
ACKr: Acetate kinase | Acetate + ATP ⇌ Acetyl phosphate + ADP | cytosol | 2.7.2.15 | WP_027314221.1 | -
PTAr: Phosphotransacetylase | Acetyl-CoA + Phosphate ⇌ Acetyl phosphate + CoA | cytosol | 2.3.1.8 | WP_027314220.1 | -
ACS: Acetyl-CoA synthetase | Acetate + ATP + CoA → Acetyl-CoA + AMP + Diphosphate | cytosol | 6.2.1.1 | WP_027312744.1 or WP_027313093.1 | -
ALR3: Aldose reductase (acetol) | Acetol + H+ + NADPH → (S)-Propane-1,2-diol + NADP+ | cytosol | - | WP_035461879.1 | -
LALDO: D-Lactaldehyde NAD+ oxidoreductase (glutathione-formylating) | Reduced glutathione + D-Lactaldehyde + NAD+ ⇌ H+ + (R)-S-Lactoylglutathione + NADH | cytosol | - | WP_027313891.1 | -
LDH_D: D-lactate dehydrogenase | D-Lactate + NAD+ ⇌ H+ + NADH + Pyruvate | cytosol | 1.1.1.28 | WP_027311802.1 | -
PYRDC: Pyruvate decarboxylase | H+ + Pyruvate → Acetaldehyde + CO2 | cytosol | 4.1.1.1 | WP_027314083.1 | -
ALCD2ir: Alcohol dehydrogenase  reverse rxn  acetaldehyde   ethanol | Acetaldehyde + H+ + NADH → Ethanol + NAD+ | cytosol | 1.1.1.71 | WP_027313540.1 or WP_035461879.1 | -
ALCD2x: Alcohol dehydrogenase (ethanol) | Ethanol + NAD+ ⇌ Acetaldehyde + H+ + NADH | cytosol | 1.1.1.71 | WP_027312544.1 or WP_027313540.1 or WP_027313891.1 or WP_027314109.1 or WP_035461879.1 | -
OAADC: Oxaloacetate decarboxylase | H+ + Oxaloacetate → CO2 + Pyruvate | cytosol | 4.1.1.3 | WP_027313771.1 or WP_051527525.1 or (WP_027313846.1 and WP_027313847.1 and WP_027313848.1) | -

Genes: WP_027314221.1, WP_027312744.1, WP_027313093.1, WP_027313540.1, WP_035461879.1, WP_027312544.1, WP_027313891.1, WP_027314109.1, WP_027311802.1, WP_027313771.1, WP_051527525.1, WP_027313846.1, WP_027313847.1, WP_027313848.1, WP_027314220.1, WP_027314083.1